EMBL GEMs Rhodococcus aetherivorans IcdP1: Cell Envelope Biosynthesis
Organism: Rhodococcus aetherivorans IcdP1
100 reactions and 46 genes.
The model file names no subsystems; reactions are grouped by the subsystem or pathway that their identifiers have in BiGG, VMH, KEGG or MetaCyc, so a group may be only a fragment of its pathway.

1. 3-oxoacyl-[acyl-carrier-protein] reductase (n-C4:0) (3OAR40), EC 1.1.1.100
   Acetoacetyl-ACP + H+ + NADPH ⇌ (3R)-3-Hydroxyacyl-[acyl-carrier protein] + NADP+  (cytosol)
   Genes: OCS65_RS19835 [WP_006946880_1] or WP_029545388.1 or WP_050034821.1 or WP_050036027.1

2. 3-hydroxyacyl-[acyl-carrier-protein] dehydratase (n-C4:0) (3HAD40), EC 4.2.1.58
   (3R)-3-Hydroxyacyl-[acyl-carrier protein] → But-2-enoyl-[acyl-carrier protein] + H2O  (cytosol)

3. Enoyl-[acyl-carrier-protein] reductase (NADH) (n-C4:0) (EAR40x), EC 2.3.1.-
   But-2-enoyl-[acyl-carrier protein] + H+ + NADH → Butyryl-ACP (n-C4:0ACP) + NAD+  (cytosol)
   Genes: OCS65_RS25130 [WP_006937803_1]

4. 3-oxoacyl-[acyl-carrier-protein] synthase (n-C6:0) (3OAS60), EC 2.3.1.86
   Butyryl-ACP (n-C4:0ACP) + H+ + Malonyl-[acyl-carrier protein] → 3-Oxohexanoyl-[acyl-carrier protein] + Acyl carrier protein + CO2  (cytosol)
   Genes: WP_029542617.1 or WP_050034372.1

5. 3-oxoacyl-[acyl-carrier-protein] reductase (n-C6:0) (3OAR60), EC 2.3.1.86
   3-Oxohexanoyl-[acyl-carrier protein] + H+ + NADPH ⇌ (R)-3-Hydroxyhexanoyl-[acyl-carrier protein] + NADP+  (cytosol)
   Genes: OCS65_RS19835 [WP_006946880_1] or WP_029545388.1 or WP_050034821.1 or WP_050036027.1

6. 3-hydroxyacyl-[acyl-carrier-protein] dehydratase (n-C6:0) (3HAD60), EC 4.2.1.59
   (R)-3-Hydroxyhexanoyl-[acyl-carrier protein] → H2O + Trans-Hex-2-enoyl-[acyl-carrier protein]  (cytosol)

7. Enoyl-[acyl-carrier-protein] reductase (NADH) (n-C6:0) (EAR60x), EC 2.3.1.-
   H+ + NADH + Trans-Hex-2-enoyl-[acyl-carrier protein] → Hexanoyl-ACP (n-C6:0ACP) + NAD+  (cytosol)
   Genes: OCS65_RS25130 [WP_006937803_1]

8. 3-oxoacyl-[acyl-carrier-protein] synthase (n-C8:0) (3OAS80), EC 2.3.1.86
   H+ + Hexanoyl-ACP (n-C6:0ACP) + Malonyl-[acyl-carrier protein] → 3-Oxooctanoyl-[acyl-carrier protein] + Acyl carrier protein + CO2  (cytosol)
   Genes: WP_029542617.1 or WP_050034372.1

9. 3-oxoacyl-[acyl-carrier-protein] reductase (n-C8:0) (3OAR80), EC 2.3.1.86
   3-Oxooctanoyl-[acyl-carrier protein] + H+ + NADPH ⇌ (R)-3-Hydroxyoctanoyl-[acyl-carrier protein] + NADP+  (cytosol)
   Genes: OCS65_RS19835 [WP_006946880_1] or WP_029545388.1 or WP_050034821.1 or WP_050036027.1

10. Acyl-[acyl-carrier-protein] synthetase (n-C14:0) (AACPS1), EC 6.2.1.20
   Acyl carrier protein + ATP + Tetradecanoate (n-C14:0) → AMP + Myristoyl-ACP (n-C14:0ACP) + Diphosphate  (cytosol)
   Genes: WP_050034539.1

11. 3-oxoacyl-[acyl-carrier-protein] synthase (n-C16:0) (3OAS160), EC 2.3.1.86
   H+ + Malonyl-[acyl-carrier protein] + Myristoyl-ACP (n-C14:0ACP) → 3-Oxohexadecanoyl-[acyl-carrier protein] + Acyl carrier protein + CO2  (cytosol)
   Genes: WP_029542617.1 or WP_050034372.1

12. 3-oxoacyl-[acyl-carrier-protein] reductase (n-C16:0) (3OAR160), EC 2.3.1.86
   3-Oxohexadecanoyl-[acyl-carrier protein] + H+ + NADPH ⇌ R-3-hydroxypalmitoyl-[acyl-carrier protein] + NADP+  (cytosol)
   Genes: OCS65_RS19835 [WP_006946880_1] or WP_029545388.1 or WP_050034821.1 or WP_050036027.1

13. 3-hydroxyacyl-[acyl-carrier-protein] dehydratase (n-C16:0) (3HAD160), EC 4.2.1.59
   R-3-hydroxypalmitoyl-[acyl-carrier protein] → H2O + Trans-Hexadec-2-enoyl-[acyl-carrier protein]  (cytosol)

14. Enoyl-[acyl-carrier-protein] reductase (NADH) (n-C16:0) (EAR160x), EC 1.3.1.9
   H+ + NADH + Trans-Hexadec-2-enoyl-[acyl-carrier protein] → NAD+ + Palmitoyl-ACP (n-C16:0ACP)  (cytosol)
   Genes: OCS65_RS25130 [WP_006937803_1]

15. 3-oxoacyl-[acyl-carrier-protein] synthase (n-C18:0) (3OAS180), EC 2.3.1.41
   H+ + Malonyl-[acyl-carrier protein] + Palmitoyl-ACP (n-C16:0ACP) → 3-Oxooctadecanoyl-[acyl-carrier protein] + Acyl carrier protein + CO2  (cytosol)
   Genes: WP_029542617.1 or WP_050034372.1

16. 3-oxoacyl-[acyl-carrier-protein] reductase (n-C18:0) (3OAR180), EC 1.1.1.100
   3-Oxooctadecanoyl-[acyl-carrier protein] + H+ + NADPH ⇌ (R)-3-Hydroxyoctadecanoyl-[acyl-carrier protein] + NADP+  (cytosol)
   Genes: OCS65_RS19835 [WP_006946880_1] or WP_029545388.1 or WP_050034821.1 or WP_050036027.1

17. 3-hydroxyacyl-[acyl-carrier-protein] dehydratase (n-C18:0) (3HAD180), EC 4.2.1.61
   (R)-3-Hydroxyoctadecanoyl-[acyl-carrier protein] → H2O + Trans-octadec-2-enoyl-[acyl-carrier protein]  (cytosol)

18. Enoyl-[acyl-carrier-protein] reductase (NADH) (n-C18:0) (EAR180x), EC 1.3.1.9
   H+ + NADH + Trans-octadec-2-enoyl-[acyl-carrier protein] → NAD+ + Octadecanoyl-ACP (n-C18:0ACP)  (cytosol)
   Genes: OCS65_RS25130 [WP_006937803_1]

19. Acyl-[acyl-carrier-protein] synthetase  (n-C14:1) (AACPS2), EC 6.2.1.20
   Acyl carrier protein + ATP + Tetradecenoate (n-C14:1) → AMP + Diphosphate + Cis-tetradec-7-enoyl-[acyl-carrier protein] (n-C14:1)  (cytosol)
   Genes: WP_050034539.1

20. 3-oxoacyl-[acyl-carrier-protein] synthase (n-C16:1) (3OAS161), EC 2.3.1.41
   H+ + Malonyl-[acyl-carrier protein] + Cis-tetradec-7-enoyl-[acyl-carrier protein] (n-C14:1) → 3-oxo-cis-palm-9-eoyl-[acyl-carrier protein] + Acyl carrier protein + CO2  (cytosol)
   Genes: WP_029542617.1 or WP_050034372.1

21. 3-oxoacyl-[acyl-carrier-protein] reductase (n-C16:1) (3OAR161), EC 1.1.1.100
   3-oxo-cis-palm-9-eoyl-[acyl-carrier protein] + H+ + NADPH → (R)-3-hydroxy-cis-palm-9-eoyl-[acyl-carrier protein] + NADP+  (cytosol)
   Genes: OCS65_RS19835 [WP_006946880_1] or WP_029545388.1 or WP_050034821.1 or WP_050036027.1

22. 3-hydroxyacyl-[acyl-carrier-protein] dehydratase (n-C16:1) (3HAD161), EC 4.2.1.61
   (R)-3-hydroxy-cis-palm-9-eoyl-[acyl-carrier protein] → H2O + Trans-3-cis-9-palmitoleoyl-[acyl-carrier protein]  (cytosol)

23. Enoyl-[acyl-carrier-protein] reductase (NADH) (n-C16:1) (EAR161x), EC 1.3.1.9
   H+ + NADH + Trans-3-cis-9-palmitoleoyl-[acyl-carrier protein] → Cis-hexadec-9-enoyl-[acyl-carrier protein] (n-C16:1) + NAD+  (cytosol)
   Genes: OCS65_RS25130 [WP_006937803_1]

24. 3-oxoacyl-[acyl-carrier-protein] synthase (n-C18:1) (3OAS181), EC 2.3.1.179
   H+ + Cis-hexadec-9-enoyl-[acyl-carrier protein] (n-C16:1) + Malonyl-[acyl-carrier protein] → 3-oxo-cis-vacc-11-enoyl-[acyl-carrier protein] + Acyl carrier protein + CO2  (cytosol)
   Genes: WP_029542617.1 or WP_050034372.1

25. 3-oxoacyl-[acyl-carrier-protein] reductase (n-C18:1) (3OAR181), EC 1.1.1.100
   3-oxo-cis-vacc-11-enoyl-[acyl-carrier protein] + H+ + NADPH → (R)-3-hydroxy-cis-vacc-11-enoyl-[acyl-carrier protein] + NADP+  (cytosol)
   Genes: OCS65_RS19835 [WP_006946880_1] or WP_029545388.1 or WP_050034821.1 or WP_050036027.1

26. 3-hydroxyacyl-[acyl-carrier-protein] dehydratase (n-C18:1) (3HAD181), EC 4.2.1.61
   (R)-3-hydroxy-cis-vacc-11-enoyl-[acyl-carrier protein] → H2O + Trans-3-cis-11-vacceoyl-[acyl-carrier protein]  (cytosol)

27. Enoyl-[acyl-carrier-protein] reductase (NADH) (n-C18:1) (EAR181x), EC 1.3.1.9
   H+ + NADH + Trans-3-cis-11-vacceoyl-[acyl-carrier protein] → NAD+ + Cis-octadec-11-enoyl-[acyl-carrier protein] (n-C18:1)  (cytosol)
   Genes: OCS65_RS25130 [WP_006937803_1]

28. Acyl-[acyl-carrier-protein] synthetase  (n-C16:0) (AACPS3), EC 6.2.1.20
   Acyl carrier protein + ATP + Hexadecanoate (n-C16:0) → AMP + Palmitoyl-ACP (n-C16:0ACP) + Diphosphate  (cytosol)
   Genes: WP_050034539.1

29. Acyl-[acyl-carrier-protein] synthetase  (n-C16:1) (AACPS4)
   Acyl carrier protein + ATP + Hexadecenoate (n-C16:1) → AMP + Cis-hexadec-9-enoyl-[acyl-carrier protein] (n-C16:1) + Diphosphate  (cytosol)
   Genes: WP_050034539.1

30. Acyl-[acyl-carrier-protein] synthetase  (n-C18:1) (AACPS5)
   Acyl carrier protein + ATP + Octadecenoate (n-C18:1) → AMP + Cis-octadec-11-enoyl-[acyl-carrier protein] (n-C18:1) + Diphosphate  (cytosol)
   Genes: WP_050034539.1

31. Acyl-[acyl-carrier-protein] synthetase  (n-C18:0) (AACPS6), EC 6.2.1.20
   Acyl carrier protein + ATP + Octadecanoate (n-C18:0) → AMP + Octadecanoyl-ACP (n-C18:0ACP) + Diphosphate  (cytosol)
   Genes: WP_050034539.1

32. Acyl-[acyl-carrier-protein] synthetase  (n-C12:0) (AACPS7), EC 6.2.1.
   Acyl carrier protein + ATP + Dodecanoate (n-C12:0) → AMP + Dodecanoyl-ACP (n-C12:0ACP) + Diphosphate  (cytosol)
   Genes: WP_050034539.1

33. 3-oxoacyl-[acyl-carrier-protein] synthase (n-C14:0) (3OAS140), EC 2.3.1.86
   Dodecanoyl-ACP (n-C12:0ACP) + H+ + Malonyl-[acyl-carrier protein] → 3-Oxotetradecanoyl-[acyl-carrier protein] + Acyl carrier protein + CO2  (cytosol)
   Genes: WP_029542617.1 or WP_050034372.1

34. 3-oxoacyl-[acyl-carrier-protein] reductase (n-C14:0) (3OAR140), EC 2.3.1.86
   3-Oxotetradecanoyl-[acyl-carrier protein] + H+ + NADPH ⇌ (R)-3-Hydroxytetradecanoyl-[acyl-carrier protein] + NADP+  (cytosol)
   Genes: OCS65_RS19835 [WP_006946880_1] or WP_029545388.1 or WP_050034821.1 or WP_050036027.1

35. Acyl-[acyl-carrier-protein] synthetase  (n-C10:0) (AACPS8), EC 6.2.1.20
   Acyl carrier protein + ATP + Decanoate (n-C10:0) → AMP + Decanoyl-ACP (n-C10:0ACP) + Diphosphate  (cytosol)
   Genes: WP_050034539.1

36. 3-oxoacyl-[acyl-carrier-protein] synthase (n-C12:0) (3OAS120), EC 2.3.1.86
   Decanoyl-ACP (n-C10:0ACP) + H+ + Malonyl-[acyl-carrier protein] → 3-Oxododecanoyl-[acyl-carrier protein] + Acyl carrier protein + CO2  (cytosol)
   Genes: WP_029542617.1 or WP_050034372.1

37. 3-oxoacyl-[acyl-carrier-protein] reductase (n-C12:0) (3OAR120), EC 2.3.1.86
   3-Oxododecanoyl-[acyl-carrier protein] + H+ + NADPH ⇌ (R)-3-Hydroxydodecanoyl-[acyl-carrier protein] + NADP+  (cytosol)
   Genes: OCS65_RS19835 [WP_006946880_1] or WP_029545388.1 or WP_050034821.1 or WP_050036027.1

38. Acyl-[acyl-carrier-protein] synthetase  (n-C8:0) (AACPS9), EC 6.2.1.
   Acyl carrier protein + ATP + Octanoate (n-C8:0) → AMP + Octanoyl-ACP (n-C8:0ACP) + Diphosphate  (cytosol)
   Genes: WP_050034539.1

39. 3-oxoacyl-[acyl-carrier-protein] synthase (n-C10:0) (3OAS100), EC 2.3.1.86
   H+ + Malonyl-[acyl-carrier protein] + Octanoyl-ACP (n-C8:0ACP) → 3-Oxodecanoyl-[acyl-carrier protein] + Acyl carrier protein + CO2  (cytosol)
   Genes: WP_029542617.1 or WP_050034372.1

40. 3-oxoacyl-[acyl-carrier-protein] reductase (n-C10:0) (3OAR100), EC 2.3.1.86
   3-Oxodecanoyl-[acyl-carrier protein] + H+ + NADPH ⇌ (R)-3-Hydroxydecanoyl-[acyl-carrier protein] + NADP+  (cytosol)
   Genes: OCS65_RS19835 [WP_006946880_1] or WP_029545388.1 or WP_050034821.1 or WP_050036027.1

41. 3-hydroxyacyl-[acyl-carrier-protein] dehydratase (n-C10:0) (3HAD100), EC 4.2.1.59
   (R)-3-Hydroxydecanoyl-[acyl-carrier protein] → H2O + Trans-Dec-2-enoyl-[acyl-carrier protein]  (cytosol)

42. Enoyl-[acyl-carrier-protein] reductase (NADH) (n-C10:0) (EAR100x), EC 2.3.1.-
   H+ + NADH + Trans-Dec-2-enoyl-[acyl-carrier protein] → Decanoyl-ACP (n-C10:0ACP) + NAD+  (cytosol)
   Genes: OCS65_RS25130 [WP_006937803_1]

43. Trans-2-decenoyl-ACP isomerase (T2DECAI)
   Trans-Dec-2-enoyl-[acyl-carrier protein] ⇌ Cis-dec-3-enoyl-[acyl-carrier protein] (n-C10:1)  (cytosol)

44. 3-oxoacyl-[acyl-carrier-protein] synthase (n-C12:1) (3OAS121), EC 2.3.1.41
   Cis-dec-3-enoyl-[acyl-carrier protein] (n-C10:1) + H+ + Malonyl-[acyl-carrier protein] → 3-oxo-cis-dodec-5-enoyl-[acyl-carrier protein] + Acyl carrier protein + CO2  (cytosol)
   Genes: WP_029542617.1 or WP_050034372.1

45. 3-oxoacyl-[acyl-carrier-protein] reductase (n-C12:1) (3OAR121), EC 1.1.1.100
   3-oxo-cis-dodec-5-enoyl-[acyl-carrier protein] + H+ + NADPH → (R)-3-hydroxy-cis-dodec-5-enoyl-[acyl-carrier protein] + NADP+  (cytosol)
   Genes: OCS65_RS19835 [WP_006946880_1] or WP_029545388.1 or WP_050034821.1 or WP_050036027.1

46. 3-hydroxyacyl-[acyl-carrier-protein] dehydratase (n-C12:1) (3HAD121), EC 4.2.1.61
   (R)-3-hydroxy-cis-dodec-5-enoyl-[acyl-carrier protein] → H2O + Trans-3-cis-5-dodecenoyl-[acyl-carrier protein]  (cytosol)

47. Enoyl-[acyl-carrier-protein] reductase (NADH) (n-C12:1) (EAR121x), EC 1.3.1.9
   H+ + NADH + Trans-3-cis-5-dodecenoyl-[acyl-carrier protein] → Cis-dodec-5-enoyl-[acyl-carrier protein] (n-C12:1) + NAD+  (cytosol)
   Genes: OCS65_RS25130 [WP_006937803_1]

48. 3-oxoacyl-[acyl-carrier-protein] synthase (n-C14:1) (3OAS141), EC 2.3.1.41
   Cis-dodec-5-enoyl-[acyl-carrier protein] (n-C12:1) + H+ + Malonyl-[acyl-carrier protein] → 3-oxo-cis-myristol-7-eoyl-[acyl-carrier protein] + Acyl carrier protein + CO2  (cytosol)
   Genes: WP_029542617.1 or WP_050034372.1

49. 3-oxoacyl-[acyl-carrier-protein] reductase (n-C14:1) (3OAR141), EC 1.1.1.100
   3-oxo-cis-myristol-7-eoyl-[acyl-carrier protein] + H+ + NADPH → (R)-3-hydroxy-cis-myristol-7-eoyl-[acyl-carrier protein] + NADP+  (cytosol)
   Genes: OCS65_RS19835 [WP_006946880_1] or WP_029545388.1 or WP_050034821.1 or WP_050036027.1

50. 3-hydroxyacyl-[acyl-carrier-protein] dehydratase (n-C14:1) (3HAD141), EC 4.2.1.61
   (R)-3-hydroxy-cis-myristol-7-eoyl-[acyl-carrier protein] → H2O + Trans-3-cis-7-myristoleoyl-[acyl-carrier protein]  (cytosol)

51. Enoyl-[acyl-carrier-protein] reductase (NADH) (n-C14:1) (EAR141x), EC 1.3.1.9
   H+ + NADH + Trans-3-cis-7-myristoleoyl-[acyl-carrier protein] → NAD+ + Cis-tetradec-7-enoyl-[acyl-carrier protein] (n-C14:1)  (cytosol)
   Genes: OCS65_RS25130 [WP_006937803_1]

52. D-alanine-D-alanine ligase (reversible) (ALAALAr), EC 6.3.2.4
   2 D-Alanine + ATP ⇌ ADP + D-Alanyl-D-alanine + H+ + Phosphate  (cytosol)
   Genes: WP_050035409.1

53. UDP-N-acetylmuramoyl-L-alanyl-D-glutamyl-meso-2,6-diaminopimeloyl-D-alanyl-D-alanine synthetase (UGMDDS), EC 6.3.2.10
   D-Alanyl-D-alanine + ATP + UDP-N-acetylmuramoyl-L-alanyl-D-gamma-glutamyl-meso-2,6-diaminopimelate → ADP + H+ + Phosphate + UDP-N-acetylmuramoyl-L-alanyl-D-glutamyl-meso-2,6-diaminopimeloyl-D-alanyl-D-alanine  (cytosol)
   Genes: OCS65_RS13550 [WP_050035361_1]

54. Phospho-N-acetylmuramoyl-pentapeptide-transferase (meso-2,6-diaminopimelate) (PAPPT3), EC 2.7.8.13
   Undecaprenyl phosphate + UDP-N-acetylmuramoyl-L-alanyl-D-glutamyl-meso-2,6-diaminopimeloyl-D-alanyl-D-alanine → Undecaprenyl-diphospho-N-acetylmuramoyl-L-alanyl-D-glutamyl-meso-2,6-diaminopimeloyl-D-alanyl-D-alanine + UMP  (cytosol)
   Genes: mraY [WP_003934158_1]

55. UDP-N-acetylglucosamine-N-acetylmuramyl-(pentapeptide)pyrophosphoryl-undecaprenol N-acetylglucosamine transferase (UAGPT3), EC 2.4.1.227
   UDP-N-acetyl-D-glucosamine + Undecaprenyl-diphospho-N-acetylmuramoyl-L-alanyl-D-glutamyl-meso-2,6-diaminopimeloyl-D-alanyl-D-alanine → H+ + Undecaprenyl-diphospho-N-acetylmuramoyl-(N-acetylglucosamine)-L-ala-D-glu-meso-2,6-diaminopimeloyl-D-ala-D-ala + UDP  (cytosol)
   Genes: murG [WP_006933407_1]

56. Fatty-acid-CoA ligase (decanoate transport via vectoral Co-A coupling) (FACOAL100t2pp)
   ATP [cytosol] + CoA [cytosol] + Decanoate (n-C10:0) [periplasm] + H+ [periplasm] → AMP [cytosol] + Decanoyl-CoA (n-C10:0CoA) [cytosol] + H+ [cytosol] + Diphosphate [cytosol]
   Genes: WP_006930314.1 or WP_050034932.1 or WP_050035094.1 or WP_050035441.1 or WP_050035551.1 or WP_050035856.1 or WP_050036057.1 or OCS65_RS02925 [WP_050036474_1] or WP_082120233.1

57. Fatty-acid-CoA thioesterase (decanoate) (FACOAE100), EC 3.1.2.2
   Decanoyl-CoA (n-C10:0CoA) + H2O → CoA + Decanoate (n-C10:0) + H+  (cytosol)
   Genes: WP_082120306.1

58. Fatty-acid-CoA ligase (dodecanoate transport via vectoral Co-A coupling) (FACOAL120t2pp)
   ATP [cytosol] + CoA [cytosol] + Dodecanoate (n-C12:0) [periplasm] + H+ [periplasm] → AMP [cytosol] + Dodecanoyl-CoA (n-C12:0CoA) [cytosol] + H+ [cytosol] + Diphosphate [cytosol]
   Genes: WP_006930314.1 or WP_050034932.1 or WP_050035094.1 or WP_050035441.1 or WP_050035551.1 or WP_050035856.1 or WP_050036057.1 or OCS65_RS02925 [WP_050036474_1] or WP_082120233.1

59. Fatty-acid-CoA thioesterase (dodecanoate) (FACOAE120), EC 3.1.2.2
   Dodecanoyl-CoA (n-C12:0CoA) + H2O → CoA + Dodecanoate (n-C12:0) + H+  (cytosol)
   Genes: WP_082120306.1

60. Fatty-acid-CoA ligase (tetradecanoate transport via vectoral Co-A coupling) (FACOAL140t2pp)
   ATP [cytosol] + CoA [cytosol] + H+ [periplasm] + Tetradecanoate (n-C14:0) [periplasm] → AMP [cytosol] + H+ [cytosol] + Diphosphate [cytosol] + Tetradecanoyl-CoA (n-C14:0CoA) [cytosol]
   Genes: WP_006930314.1 or WP_050034932.1 or WP_050035094.1 or WP_050035441.1 or WP_050035551.1 or WP_050035856.1 or WP_050036057.1 or OCS65_RS02925 [WP_050036474_1] or WP_082120233.1

61. Fatty-acid-CoA thioesterase (tetradecanoate) (FACOAE140), EC 3.1.2.2
   H2O + Tetradecanoyl-CoA (n-C14:0CoA) → CoA + H+ + Tetradecanoate (n-C14:0)  (cytosol)
   Genes: OCS65_RS14160 [WP_029544036_1] or WP_050035846.1 or WP_082120306.1

62. Fatty-acid-CoA ligase (tetradecenoate transport via vectoral Co-A coupling) (FACOAL141t2pp)
   ATP [cytosol] + CoA [cytosol] + H+ [periplasm] + Tetradecenoate (n-C14:1) [periplasm] → AMP [cytosol] + H+ [cytosol] + Diphosphate [cytosol] + Tetradecenoyl-CoA (n-C14:1CoA) [cytosol]
   Genes: WP_006930314.1 or WP_050035441.1 or WP_050035551.1 or WP_050035856.1 or WP_050036057.1 or WP_082120233.1

63. Fatty-acid-CoA thioesterase (tetradecenoate) (FACOAE141)
   H2O + Tetradecenoyl-CoA (n-C14:1CoA) → CoA + H+ + Tetradecenoate (n-C14:1)  (cytosol)
   Genes: WP_082120306.1

64. Fatty-acid-CoA ligase (hexadecanoate transport via vectoral Co-A coupling) (FACOAL160t2pp)
   ATP [cytosol] + CoA [cytosol] + H+ [periplasm] + Hexadecanoate (n-C16:0) [periplasm] → AMP [cytosol] + H+ [cytosol] + Palmitoyl-CoA (n-C16:0CoA) [cytosol] + Diphosphate [cytosol]
   Genes: WP_006930314.1 or WP_050034932.1 or WP_050035094.1 or WP_050035441.1 or WP_050035551.1 or WP_050035856.1 or WP_050036057.1 or OCS65_RS02925 [WP_050036474_1] or WP_082120233.1

65. Fatty-acid-CoA thioesterase (hexadecanoate) (FACOAE160), EC 3.1.2.22
   H2O + Palmitoyl-CoA (n-C16:0CoA) → CoA + H+ + Hexadecanoate (n-C16:0)  (cytosol)
   Genes: OCS65_RS14160 [WP_029544036_1] or WP_050035846.1 or WP_082120306.1

66. Fatty-acid-CoA ligase (hexadecenoate transport via vectoral Co-A coupling) (FACOAL161t2pp)
   ATP [cytosol] + CoA [cytosol] + H+ [periplasm] + Hexadecenoate (n-C16:1) [periplasm] → AMP [cytosol] + H+ [cytosol] + Hexadecenoyl-CoA (n-C16:1CoA) [cytosol] + Diphosphate [cytosol]
   Genes: WP_006930314.1 or WP_050035441.1 or WP_050035551.1 or WP_050035856.1 or WP_050036057.1 or WP_082120233.1

67. Fatty-acid-CoA thioesterase (hexadecenoate) (FACOAE161)
   H2O + Hexadecenoyl-CoA (n-C16:1CoA) → CoA + H+ + Hexadecenoate (n-C16:1)  (cytosol)
   Genes: WP_050035846.1 or WP_082120306.1

68. Fatty-acid-CoA ligase (octadecanoate transport via vectoral Co-A coupling) (FACOAL180t2pp)
   ATP [cytosol] + CoA [cytosol] + H+ [periplasm] + Octadecanoate (n-C18:0) [periplasm] → AMP [cytosol] + H+ [cytosol] + Diphosphate [cytosol] + Stearoyl-CoA (n-C18:0CoA) [cytosol]
   Genes: WP_006930314.1 or WP_050035441.1 or WP_050035551.1 or WP_050035856.1 or WP_050036057.1 or WP_082120233.1

69. Fatty-acid-CoA thioesterase (octadecanoate) (FACOAE180), EC 3.1.2.2
   H2O + Stearoyl-CoA (n-C18:0CoA) → CoA + H+ + Octadecanoate (n-C18:0)  (cytosol)
   Genes: OCS65_RS14160 [WP_029544036_1] or WP_082120306.1

70. Fatty-acid-CoA ligase (octadecenoate transport via vectoral Co-A coupling) (FACOAL181t2pp)
   ATP [cytosol] + CoA [cytosol] + H+ [periplasm] + Octadecenoate (n-C18:1) [periplasm] → AMP [cytosol] + H+ [cytosol] + Octadecenoyl-CoA (n-C18:1CoA) [cytosol] + Diphosphate [cytosol]
   Genes: WP_006930314.1 or WP_050035441.1 or WP_050035551.1 or WP_050035856.1 or WP_050036057.1 or WP_082120233.1

71. Fatty-acid-CoA thioesterase (octadecenoate) (FACOAE181)
   H2O + Octadecenoyl-CoA (n-C18:1CoA) → CoA + H+ + Octadecenoate (n-C18:1)  (cytosol)
   Genes: WP_082120306.1

72. Fatty-acid-CoA ligase (hexanoate transport via vectoral Co-A coupling) (FACOAL60t2pp)
   ATP [cytosol] + CoA [cytosol] + H+ [periplasm] + Hexanoate (n-C6:0) [periplasm] → AMP [cytosol] + H+ [cytosol] + Hexanoyl-CoA (n-C6:0CoA) [cytosol] + Diphosphate [cytosol]
   Genes: WP_006930314.1 or WP_050034932.1 or WP_050035094.1 or WP_050035441.1 or WP_050035551.1 or WP_050035856.1 or WP_050036057.1 or OCS65_RS02925 [WP_050036474_1] or WP_082120233.1

73. Fatty-acid-CoA thioesterase (hexanoate) (FACOAE60)
   H2O + Hexanoyl-CoA (n-C6:0CoA) → CoA + H+ + Hexanoate (n-C6:0)  (cytosol)
   Genes: WP_082120306.1

74. Fatty-acid-CoA ligase (octanoate transport via vectoral Co-A coupling) (FACOAL80t2pp)
   ATP [cytosol] + CoA [cytosol] + H+ [periplasm] + Octanoate (n-C8:0) [periplasm] → AMP [cytosol] + H+ [cytosol] + Octanoyl-CoA (n-C8:0CoA) [cytosol] + Diphosphate [cytosol]
   Genes: WP_006930314.1 or WP_050034932.1 or WP_050035094.1 or WP_050035441.1 or WP_050035551.1 or WP_050035856.1 or WP_050036057.1 or OCS65_RS02925 [WP_050036474_1] or WP_082120233.1

75. Fatty-acid-CoA thioesterase (octanoate) (FACOAE80)
   H2O + Octanoyl-CoA (n-C8:0CoA) → CoA + H+ + Octanoate (n-C8:0)  (cytosol)
   Genes: WP_082120306.1

76. Glucosamine-1-phosphate N-acetyltransferase (G1PACT), EC 2.3.1.157
   Acetyl-CoA + D-Glucosamine 1-phosphate → N-Acetyl-D-glucosamine 1-phosphate + CoA + H+  (cytosol)
   Genes: WP_029542129.1

77. UDP-N-acetylglucosamine diphosphorylase (UAGDP), EC 2.7.7.23
   N-Acetyl-D-glucosamine 1-phosphate + H+ + UTP → Diphosphate + UDP-N-acetyl-D-glucosamine  (cytosol)
   Genes: WP_029542129.1

78. UDP-N-acetylglucosamine 1-carboxyvinyltransferase (UAGCVT), EC 2.5.1.7
   Phosphoenolpyruvate + UDP-N-acetyl-D-glucosamine → Phosphate + UDP-N-acetyl-3-O-(1-carboxyvinyl)-D-glucosamine  (cytosol)
   Genes: murA [WP_006944332_1]

79. UDP-N-acetylenolpyruvoylglucosamine reductase (UAPGR), EC 1.3.1.98
   H+ + NADPH + UDP-N-acetyl-3-O-(1-carboxyvinyl)-D-glucosamine → NADP+ + UDP-N-acetylmuramate  (cytosol)
   Genes: WP_006946537.1

80. UDP-N-acetylmuramoyl-L-alanine synthetase (UAMAS), EC 6.3.2.8
   L-Alanine + ATP + UDP-N-acetylmuramate → ADP + H+ + Phosphate + UDP-N-acetylmuramoyl-L-alanine  (cytosol)
   Genes: murC [WP_029544177_1]

81. UDP-N-acetylmuramoyl-L-alanyl-D-glutamate synthetase (UAMAGS), EC 6.3.2.9
   ATP + D-Glutamate + UDP-N-acetylmuramoyl-L-alanine → ADP + H+ + Phosphate + UDP-N-acetylmuramoyl-L-alanyl-D-glutamate  (cytosol)
   Genes: murD [WP_029544179_1]

82. UDP-N-acetylmuramoyl-L-alanyl-D-glutamyl-meso-2,6-diaminopimelate synthetase (UAAGDS), EC 6.3.2.13
   Meso-2,6-Diaminoheptanedioate + ATP + UDP-N-acetylmuramoyl-L-alanyl-D-glutamate → ADP + H+ + Phosphate + UDP-N-acetylmuramoyl-L-alanyl-D-gamma-glutamyl-meso-2,6-diaminopimelate  (cytosol)
   Genes: OCS65_RS26655 [WP_006934534_1] or WP_081636942.1

83. Alpha-D-glucose cytidylyltransferase (G1PCTYT), EC 2.7.7.33
   CTP + D-Glucose 1-phosphate + H+ ⇌ Diphosphate + CDP-glucose  (cytosol)
   Genes: OCS65_RS21440 [WP_029542158_1]

84. CDP glucose 4 6 dehydratase (CDPGLC46DH), EC 4.2.1.45
   CDP-glucose → H2O + CDP-4-dehydro-6-deoxy-D-glucose  (cytosol)

85. CDP 4 dehydro 6 deoxyglucose reductase (CDP4D6DGLCRx)
   H+ + NADH + CDP-4-dehydro-6-deoxy-D-glucose → H2O + NAD+ + CDP-4-dehydro-3-6-dideoxy-D-glucose  (cytosol)

86. CDP abequose synthase (CDPABEQS)
   H+ + NADH + CDP-4-dehydro-3-6-dideoxy-D-glucose → NAD+ + CDP-abequose  (cytosol)

87. Glucose-1-phosphate thymidylyltransferase (G1PTT), EC 2.7.7.24
   DTTP + D-Glucose 1-phosphate + H+ → DTDPglucose + Diphosphate  (cytosol)
   Genes: rfbA [WP_006932754_1] or OCS65_RS21440 [WP_029542158_1]

88. DTDPglucose 4,6-dehydratase (TDPGDH), EC 4.2.1.46
   DTDPglucose → DTDP-4-dehydro-6-deoxy-D-glucose + H2O  (cytosol)
   Genes: wzt [WP_029547044_1] or WP_050034387.1

89. DTDP-4-dehydrorhamnose 3,5-epimerase (TDPDRE), EC 5.1.3.13
   DTDP-4-dehydro-6-deoxy-D-glucose → DTDP-4-dehydro-6-deoxy-L-mannose  (cytosol)
   Genes: rfbC [WP_043800389_1]

90. DTDP-4-dehydrorhamnose reductase (TDPDRR), EC 1.1.1.133
   DTDP-4-dehydro-6-deoxy-L-mannose + H+ + NADPH → DTDP-L-rhamnose + NADP+  (cytosol)
   Genes: WP_006942629.1

91. UTP-glucose-1-phosphate uridylyltransferase (irreversible) (GALUi), EC 2.7.7.9
   D-Glucose 1-phosphate + H+ + UTP → Diphosphate + UDPglucose  (cytosol)
   Genes: OCS65_RS21980 [WP_006944965_1]

92. UDPglucose 6-dehydrogenase (UDPGD), EC 1.1.1.22
   H2O + 2 NAD+ + UDPglucose → 3 H+ + 2 NADH + UDP-D-glucuronate  (cytosol)
   Genes: WP_050035768.1

93. Glutamine-fructose-6-phosphate transaminase (GF6PTA), EC 2.6.1.16
   D-Fructose 6-phosphate + L-Glutamine → D-Glucosamine 6-phosphate + L-Glutamate  (cytosol)
   Genes: OCS65_RS17975 [WP_006937281_1] or glmS [WP_029544805_1]

94. Phosphoglucosamine mutase (PGAMT), EC 5.4.2.10
   D-Glucosamine 1-phosphate ⇌ D-Glucosamine 6-phosphate  (cytosol)

95. Glutamate racemase (GLUR), EC 5.1.1.3
   D-Glutamate ⇌ L-Glutamate  (cytosol)
   Genes: OCS65_RS10030 [WP_029545015_1]

96. Myo-inositol 1-phosphatase (MI1PP), EC 3.1.3.25
   H2O + 1D-myo-Inositol 1-phosphate → Myo-Inositol + Phosphate  (cytosol)
   Genes: WP_006937000.1 or OCS65_RS16740 [WP_006938143_1]

97. O-antigen Acetyl-Transferase (OACT)
   Acetyl-CoA + Undecaprenyl diphosphate galactose-rhamnose-mannose-abequose → CoA + Undecaprenyl diphosphate galactose-rhamnose-mannose-abequose-acetyl  (cytosol)

98. Undecaprenyl-diphosphatase (UDCPDP)
   H2O + Undecaprenyl diphosphate → H+ + Phosphate + Undecaprenyl phosphate  (cytosol)
   Genes: WP_037201690.1

99. GDP-mannose phyrophosphatase (GDPMNP), EC 3.6.1.21
   GDP-D-mannose + H2O → GMP + 2 H+ + D-Mannose 1-phosphate  (cytosol)

100. Mannose-1-phosphate guanylyltransferase (GDP) (MAN1PT2), EC 2.7.7.22
   GDP + H+ + D-Mannose 1-phosphate → GDP-D-mannose + Phosphate  (cytosol)
   Genes: manB [WP_006942634_1]